Pantothenate/CoA biosynthesis in Elusimicrobiota bacterium

Genome GCA_023213235.1 (Other_Bacteria); 6 of 13 orthologous groups present.

- PanB, Ketopantoate hydroxymethyltransferase (COG0413; EC 2.1.2.11): M0D55_13845 (UPT76116.1, 258 aa)
- PanE, Ketopantoate reductase (COG1893; EC 1.1.1.169): M0D55_16655 (UPT73480.1, 320 aa)
- PanC, Pantothenate synthetase (pantoate--beta-alanine ligase, AMP-forming) (COG0414; EC 6.3.2.1): M0D55_13855 (UPT76117.1, 263 aa)
- CoaBC, Phosphopantothenoylcysteine synthetase (COG0452; EC 4.1.1.36;EC 6.3.2.5): M0D55_11480 (UPT72578.1, 215 aa), M0D55_11485 (UPT72579.1, 177 aa)
- CoaD, Phosphopantetheine adenylyltransferase (COG0669; EC 2.7.7.3): M0D55_19815 (UPT74040.1, 163 aa)
- CoaE, Dephospho-CoA kinase (COG0237; EC 2.7.1.24): M0D55_16130 (UPT73386.1, 203 aa)
Not found in this genome: PanD (COG0853), GadA (COG0076), aPPS (COG1701), CoaA (COG1072), PanK (COG5146), PoK (COG1829), CAB4 (COG1019)
